L-phenylalanine biosynthesis in Streptomyces turgidiscabies Car8

Class: Amino-acid biosynthesis. Proteins placed by automatic annotation (unreviewed entries).

Sub-pathway: phenylpyruvate from prephenate
Step 1 of 1: prephenate dehydratase (EC 4.2.1.51). Genes: STRTUCAR8_05695 (L7EVX1)
  prephenate + H(+) = 3-phenylpyruvate + CO2 + H2O [RHEA:21648]
